# Monobactam biosynthesis - Chimaeribacter arupi
KEGG pathway caru00261
Organism: Chimaeribacter arupi (Prokaryotes > Bacteria > Enterobacteria > Chimaeribacter)
Projected from a reference pathway through KEGG orthologs, so not all of it need apply to this organism.
Class: Metabolism > Biosynthesis of other secondary metabolites

Monobactams are beta-lactam antibiotics containing a monocyclic beta-lactam nucleus, which is structurally different from penicillin and cephalosporin core structures with another fused ring. This diagram shows biosynthesis of nocardicin A, a naturally occurring monobactam, via the pentapeptide formed by condensation of L-4-hydroxyphenylglycine (L-pHPG), L-arginine and L-serine. Other naturally occurring monobactams are also shown but the biosynthetic pathway is not yet fully characterized. Sulfazecin and other 3-aminomonobactamic acid derivatives are derived from serine or threonine, and tabtoxinine-beta-lactam is a phytotoxin. Aztreonam, a synthetic monobactam originally isolated as SQ 26,180 from Chromobacterium violaceum, is the first clinically used monobactam.

Reactions
L-Aspartate => 4-Phospho-L-aspartate. ATP + L-Aspartate <=> ADP + 4-Phospho-L-aspartate (R00480, EC 2.7.2.4). Catalysed by aspartate kinase: lysC (P0E69_18320); bifunctional aspartokinase / homoserine dehydrogenase 1: thrA (P0E69_17100); bifunctional aspartokinase / homoserine dehydrogenase 2: P0E69_19300.
Sulfate => Adenylyl sulfate. ATP + Sulfate <=> Diphosphate + Adenylyl sulfate (R00529, EC 2.7.7.4). Catalysed by sulfate adenylyltransferase subunit 1: cysN (P0E69_16235); sulfate adenylyltransferase subunit 2: cysD (P0E69_16240).
Pyruvate + L-Aspartate 4-semialdehyde => (2S,4S)-4-Hydroxy-2,3,4,5-tetrahydrodipicolinate. L-Aspartate 4-semialdehyde + Pyruvate <=> (2S,4S)-4-Hydroxy-2,3,4,5-tetrahydrodipicolinate + H2O (R10147, EC 4.3.3.7). Catalysed by 4-hydroxy-tetrahydrodipicolinate synthase: dapA (P0E69_05280), dapA (P0E69_11395), P0E69_21800.
(2S,4S)-4-Hydroxy-2,3,4,5-tetrahydrodipicolinate => 2,3,4,5-Tetrahydrodipicolinate. 2,3,4,5-Tetrahydrodipicolinate + NAD+ + H2O <=> (2S,4S)-4-Hydroxy-2,3,4,5-tetrahydrodipicolinate + NADH + H+ (R04198, EC 1.17.1.8). Catalysed by 4-hydroxy-tetrahydrodipicolinate reductase: dapB (P0E69_16915).
(2S,4S)-4-Hydroxy-2,3,4,5-tetrahydrodipicolinate => 2,3,4,5-Tetrahydrodipicolinate. 2,3,4,5-Tetrahydrodipicolinate + NADP+ + H2O <=> (2S,4S)-4-Hydroxy-2,3,4,5-tetrahydrodipicolinate + NADPH + H+ (R04199, EC 1.17.1.8). Catalysed by 4-hydroxy-tetrahydrodipicolinate reductase: dapB.

Other genes on the map
asd (P0E69_00865): aspartate-semialdehyde dehydrogenase [K00133; EC 1.2.1.11]
